Cytoskeleton organisation > actin and tubulin folding > CCT chaperonin folding complex > subunit epsilon (CCT5)
Solanum tuberosum, MapMan bin assignment (PLAZA 5.0)

Identifier: 20.3.1.5
Parent bin: Cytoskeleton organisation > actin and tubulin folding > CCT chaperonin folding complex

Genes assigned to this bin (2):
- PGSC0003DMG400010776
- PGSC0003DMG401028572
